A KEGG organism pathway
Organism: Kangiella geojedonensis (Prokaryotes > Bacteria > other Gammaproteobacteria > Kangiella)
Derived from the reference map by orthology, which does not show that the pathway is active here.

Reaction sequence 1
Step 1: L-Aspartate => Iminoaspartate. L-Aspartate + Oxygen <=> Iminoaspartate + Hydrogen peroxide (R00481, EC 1.4.3.16). Catalysed by L-aspartate oxidase: TQ33_1634.
Step 2: Iminoaspartate => Quinolinate. Quinolinate + 2 H2O + Orthophosphate <=> Iminoaspartate + Glycerone phosphate (R04292, EC 2.5.1.72). Catalysed by quinolinate synthase: TQ33_1299.
Step 3: Quinolinate => Nicotinate D-ribonucleotide. Nicotinate D-ribonucleotide + Diphosphate + CO2 <=> Quinolinate + 5-Phospho-alpha-D-ribose 1-diphosphate (R03348, EC 2.4.2.19). Catalysed by nicotinate-nucleotide pyrophosphorylase (carboxylating): TQ33_1680.
Step 4: Nicotinate D-ribonucleotide <=> Deamino-NAD+. ATP + Nicotinate D-ribonucleotide <=> Diphosphate + Deamino-NAD+ (R03005, EC 2.7.7.18). Catalysed by nicotinate-nucleotide adenylyltransferase: TQ33_2033.
Step 5: Deamino-NAD+ => NAD+. ATP + Deamino-NAD+ + L-Glutamine + H2O <=> AMP + Diphosphate + NAD+ + L-Glutamate (R00257, EC 6.3.5.1). Catalysed by NAD+ synthase (glutamine-hydrolysing): TQ33_1232.

Further reactions
* Succinate semialdehyde => Succinate. Succinate semialdehyde + NAD+ + H2O <=> Succinate + NADH + H+ (R00713, EC 1.2.1.16). Catalysed by succinate-semialdehyde dehydrogenase / glutarate-semialdehyde dehydrogenase: TQ33_1098.
* Succinate semialdehyde => Succinate. Succinate semialdehyde + NADP+ + H2O <=> Succinate + NADPH + H+ (R00714, EC 1.2.1.16, 1.2.1.79). Catalysed by succinate-semialdehyde dehydrogenase / glutarate-semialdehyde dehydrogenase: TQ33_1098.
* Nicotinate D-ribonucleotide => Nicotinate D-ribonucleoside. Nicotinate D-ribonucleotide + H2O <=> Nicotinate D-ribonucleoside + Orthophosphate (R03346, EC 3.1.3.5). Catalysed by 5'-nucleotidase: TQ33_0815; 5'/3'-nucleotidase: TQ33_1459.
* Deamino-NAD+ => Nicotinate D-ribonucleotide. Deamino-NAD+ + H2O <=> AMP + Nicotinate D-ribonucleotide (R03004, EC 3.6.1.22, 3.6.1.9). Catalysed by NAD+ diphosphatase: TQ33_0540; nucleoside triphosphate diphosphatase: TQ33_1475.
* NAD+ => Nicotinamide D-ribonucleotide. NAD+ + H2O <=> AMP + Nicotinamide D-ribonucleotide (R00103, EC 3.6.1.22, 3.6.1.9). Catalysed by NAD+ diphosphatase: TQ33_0540; nucleoside triphosphate diphosphatase: TQ33_1475.
* Nicotinamide D-ribonucleotide <=> NAD+. ATP + Nicotinamide D-ribonucleotide <=> Diphosphate + NAD+ (R00137, EC 2.7.7.18). Catalysed by nicotinate-nucleotide adenylyltransferase: TQ33_2033.
* NAD+ => NADP+. ATP + NAD+ <=> ADP + NADP+ (R00104, EC 2.7.1.23). Catalysed by NAD+ kinase: TQ33_0185.
* NAD+ => Nicotinamide. NAD+ + Histone N6-acetyl-L-lysine + H2O <=> Nicotinamide + Histone-L-lysine + O-Acetyl-ADP-ribose + H+ (R10633, EC 2.3.1.286). Catalysed by NAD-dependent protein deacetylase/lipoamidase: TQ33_0388.
* NAD+ => Nicotinamide. NAD+ + Protein N6-acetyl-L-lysine + H2O <=> Nicotinamide + Protein lysine + O-Acetyl-ADP-ribose + H+ (R10634, EC 2.3.1.286). Catalysed by NAD-dependent protein deacetylase/lipoamidase: TQ33_0388.
* Nicotinamide D-ribonucleotide => Nicotinate D-ribonucleotide. Nicotinamide D-ribonucleotide + H2O <=> Nicotinate D-ribonucleotide + Ammonia (R02322, EC 3.5.1.42). Catalysed by nicotinamide-nucleotide amidase: TQ33_1167.
* Nicotinamide D-ribonucleotide => Nicotinamide-beta-riboside. Nicotinamide D-ribonucleotide + H2O <=> Nicotinamide-beta-riboside + Orthophosphate (R02323, EC 3.1.3.5). Catalysed by 5'-nucleotidase: TQ33_0815; 5'/3'-nucleotidase: TQ33_1459.

The pathway described above: Nicotinate and nicotinamide metabolism - Kangiella geojedonensis
KEGG pathway kge00760
Class: Metabolism > Metabolism of cofactors and vitamins

Modules complete in this genome
* NAD biosynthesis, aspartate => quinolinate => NAD (M00115)
